Valine, leucine and isoleucine biosynthesis in unclassified Prevotella (metagenomic species pangenome msp_1174)
Subsystem of Gut microbiome atlas model msp_1174, a genome-scale metabolic model of unclassified Prevotella (metagenomic species pangenome msp_1174). It holds 12 reactions.
The model file names no subsystems; reactions are grouped by the subsystem or pathway that their identifiers have in BiGG, VMH, KEGG or MetaCyc, so a group may be only a fragment of its pathway.

1. rxn00735, EC 1.1.1.85
   NADH + CO2 + 2-Oxobutyrate ⇌ NAD + D-erythro-3-Methylmalate  (cytosol)

2. rxn02751
   H2O + Citraconate ⇌ D-erythro-3-Methylmalate  (cytosol)

3. 3-Carboxy-3-hydroxy-4-methylpentanoate 3-methyl-2-oxobutanoate-lyase (rxn00902), EC 2.3.3.13, 4.1.3.12
   H2O + Acetyl-CoA + 3-Methyl-2-oxobutanoate → CoA + H+ + 2-Isopropylmalate  (cytosol)

4. 2-Isopropylmalate hydro-lyase (rxn02789), EC 4.2.1.33
   2-Isopropylmalate ⇌ H2O + 2-Isopropylmaleate  (cytosol)

5. 3-Isopropylmalate hydro-lyase (rxn02811), EC 4.2.1.33
   3-Isopropylmalate ⇌ H2O + 2-Isopropylmaleate  (cytosol)

6. 3-Isopropylmalate:NAD+ oxidoreductase (rxn03062), EC 1.1.1.85
   NAD + 3-Isopropylmalate ⇌ NADH + H+ + 2-isopropyl-3-oxosuccinate  (cytosol)

7. (R)-2,3-Dihydroxy-3-methylbutanoate:NADP+ oxidoreductase (rxn03068), EC 1.1.1.86
   NADPH + H+ + 2-Oxo-3-hydroxyisovalerate → NADP + 2,3-Dihydroxy-isovalerate  (cytosol)

8. rxn05109, EC 2.3.3.-, 2.3.1.182
   H2O + Pyruvate + Acetyl-CoA → CoA + H+ + D-Citramalate  (cytosol)

9. (R)-2-Methylmalate hydro-lyase (rxn02749), EC 4.2.1.35
   D-Citramalate ⇌ H2O + Citraconate  (cytosol)

10. 2-aceto-2-hydroxybutanoate synthase (rxn08043), EC 4.1.3.18
   Pyruvate + H+ + 2-Oxobutyrate → CO2 + 2-Aceto-2-hydroxybutanoate  (cytosol)

11. (S)-2-Aceto-2-hydroxybutanoate:NADP+ oxidoreductase (isomerizing) (rxn03436), EC 1.1.1.86, 5.4.99.3
   2-Aceto-2-hydroxybutanoate ⇌ (R)-3-Hydroxy-3-methyl-2-oxopentanoate  (cytosol)

12. (R)-2,3-Dihydroxy-3-methylpentanoate:NADP+ oxidoreductase (rxn03435), EC 1.1.1.86
   NADPH + H+ + (R)-3-Hydroxy-3-methyl-2-oxopentanoate → NADP + 2,3-Dihydroxy-3-methylvalerate  (cytosol)